# Protein biosynthesis > ribosome biogenesis > small ribosomal subunit (SSU) > SSU processome > pre-40S ribosomal subunit nuclear assembly > UtpA module > assembly factor (UTP4/PCN)

Organism: Brassica rapa
Source: MapMan bin assignment (PLAZA 5.0)

Genes assigned to this bin (3):
- BraA08t34575Z
- BraA03t12004Z
- BraA09t39357Z

Identifier: 17.1.3.2.1.2.1
Parent bin: Protein biosynthesis > ribosome biogenesis > small ribosomal subunit (SSU) > SSU processome > pre-40S ribosomal subunit nuclear assembly > UtpA module
